Organism: Dictyoglomus thermophilum H-6-12 ATCC 35947, genome GCF_000020965.1 (Other_Bacteria); 1 of 26 orthologous groups of one pathway present.

- PsbP, Photosystem II reaction center protein P, PsbP (COG5730): DICTH_RS07425 (WP_012548007.1, 179 aa)
Not found in this genome: PsbA (COG5716), PsbB (COG5717), PsbC (COG5718), PsbD (COG5719), PsbE (COG5720), PsbF (COG5721), PsbH (COG5722), PsbI (COG5723), PsbJ (COG5724), PsbK (COG5725), PsbL (COG5726), PsbM (COG5727), PsbN (COG5728), PsbO (COG5729), PsbT (COG5731), PsbW (COG5732), PsbX (COG5733), PsbY (COG5734), PsbZ (COG5735), Psb27 (COG5736), PsbU (COG5737), PsbV (COG5738), PsbQ (COG5739), THF1 (COG5740), Ycf12 (COG5741)

Pathway or system: Photosystem II.
